Regulon: Solyc06g075140.2 targets
Species: Solanum lycopersicum
Database: PlantRegMap
Method: promoter motif matches that lie in conserved elements or pass the FunTFBS conservation filter

Targets with a functional binding site (FunTFBS) (30):
EIL4, kdsA, RBR1, Solyc01g100410.2, Solyc02g091880.2, Solyc02g091890.1, Solyc03g058390.1, Solyc03g078580.2, Solyc03g098250.2, Solyc03g112810.2, Solyc03g120270.2, Solyc04g008290.2, Solyc04g008420.1, Solyc05g007490.2, Solyc05g014760.2, Solyc06g008370.2, Solyc06g066730.2, Solyc07g021460.1, Solyc07g052880.2, Solyc08g077990.2, Solyc09g059440.1, Solyc10g054590.1, Solyc11g066550.1, Solyc11g069480.1, Solyc11g072530.1,
Solyc12g005230.1, Solyc12g010390.1, Solyc12g094550.1, Solyc12g096210.1, Solyc12g096520.1

Targets with a motif in a conserved element (128):
MPK2, nad9, SAMDC, Solyc00g013150.1, Solyc00g019960.1, Solyc00g019970.2, Solyc00g023250.1, Solyc00g023270.1, Solyc00g249910.1, Solyc00g313030.1, Solyc01g006960.2, Solyc01g007510.1, Solyc01g007530.2, Solyc01g007610.2, Solyc01g007620.2, Solyc01g056400.1, Solyc01g057320.1, Solyc01g088100.2, Solyc01g090060.1, Solyc01g090390.1, Solyc01g094880.2, Solyc01g099800.2, Solyc01g103350.2, Solyc01g103490.2, Solyc01g112340.2,
Solyc02g011930.1, Solyc02g011940.1, Solyc02g011950.1, Solyc02g065080.2, Solyc02g067080.2, Solyc02g069590.2, Solyc02g069970.2, Solyc02g077830.1, Solyc02g080560.1, Solyc02g082840.2, Solyc02g083350.2, Solyc02g085700.1, Solyc02g085720.1, Solyc02g088080.1, Solyc02g090570.2, Solyc02g092960.1, Solyc02g093360.2, Solyc02g093770.2, Solyc03g059310.2, Solyc03g059380.1, Solyc03g064040.1, Solyc03g082440.1, Solyc03g083070.1, Solyc03g097490.2, Solyc03g113760.2,
Solyc03g119830.2, Solyc03g120300.2, Solyc03g122030.1, Solyc04g014740.1, Solyc04g016050.2, Solyc04g050850.1, Solyc04g072190.2, Solyc04g076030.1, Solyc04g077020.2, Solyc05g005510.2, Solyc05g005780.2, Solyc05g007030.2, Solyc05g007760.1, Solyc05g008200.2, Solyc05g021540.1, Solyc05g050400.2, Solyc05g050460.1, Solyc05g050560.1, Solyc05g052770.1, Solyc05g053560.2, Solyc05g054040.2, Solyc06g011550.2, Solyc06g051310.2, Solyc06g063160.1, Solyc06g063310.1,
Solyc06g068370.2, Solyc06g068390.1, Solyc06g075410.2, Solyc06g076740.1, Solyc07g005260.1, Solyc07g007030.1, Solyc07g007210.2, Solyc07g025490.1, Solyc07g026810.2, Solyc07g065860.2, Solyc08g008440.1, Solyc08g028900.1, Solyc08g062650.2, Solyc08g065550.1, Solyc08g079790.1, Solyc08g080420.2, Solyc09g005310.2, Solyc09g007740.2, Solyc09g015300.1, Solyc09g031830.1, Solyc09g064170.1, Solyc09g074070.1, Solyc09g074520.2, Solyc09g082680.2, Solyc09g089670.2,
Solyc09g091390.2, Solyc10g006490.2, Solyc10g006960.1, Solyc10g018100.1, Solyc10g054560.1, Solyc10g054570.1, Solyc10g054880.1, Solyc10g062070.1, Solyc10g078680.1, Solyc10g079070.1, Solyc10g080420.1, Solyc10g081530.1, Solyc10g084530.1, Solyc10g086000.1, Solyc11g005000.1, Solyc11g065090.1, Solyc11g066380.1, Solyc11g066500.1, Solyc11g066770.1, Solyc12g006170.1, Solyc12g006920.1, Solyc12g008490.1, Solyc12g008910.1, Solyc12g014600.1, Solyc12g035550.1,
Solyc12g038950.1, Solyc12g055970.1, Solyc12g062640.1
